Pathway: Pentose phosphate pathway - Thermus aquaticus
KEGG pathway taq00030
Organism: Thermus aquaticus (Prokaryotes > Bacteria > Deinococcota > Thermus)
Derived from the reference map by orthology, which does not show that the pathway is active here.
Class: Metabolism > Carbohydrate metabolism

The pentose phosphate pathway is a process of glucose turnover that produces NADPH as reducing equivalents and pentoses as essential parts of nucleotides. There are two different phases in the pathway. One is irreversible oxidative phase in which glucose-6P is converted to ribulose-5P by oxidative decarboxylation, and NADPH is generated. The other is reversible non-oxidative phase in which phosphorylated sugars are interconverted to generate xylulose-5P, ribulose-5P, and ribose-5P. Phosphoribosyl pyrophosphate (PRPP) formed from ribose-5P is an activated compound used in the biosynthesis of histidine and purine/pyrimidine nucleotides. This pathway map also shows the Entner-Doudoroff pathway where 6-P-gluconate is dehydrated and then cleaved into pyruvate and glyceraldehyde-3P.

Pentose phosphate pathway, non-oxidative phase, fructose-6P => ribose-5P (module M00007, complete in this genome)
(1) D-Fructose 6-phosphate + D-Glyceraldehyde 3-phosphate <=> D-Erythrose 4-phosphate + D-Xylulose 5-phosphate (R01067, EC 2.2.1.1). Catalysed by transketolase: TO73_1893.
(2) D-Erythrose 4-phosphate + D-Fructose 6-phosphate <=> Sedoheptulose 7-phosphate + D-Glyceraldehyde 3-phosphate. Sedoheptulose 7-phosphate + D-Glyceraldehyde 3-phosphate <=> D-Erythrose 4-phosphate + D-Fructose 6-phosphate (R08575, EC 2.2.1.2). Catalysed by transaldolase: TO73_1653.
(3) Sedoheptulose 7-phosphate + D-Glyceraldehyde 3-phosphate <=> D-Ribose 5-phosphate + D-Xylulose 5-phosphate (R01641, EC 2.2.1.1). Catalysed by transketolase: TO73_1893.
(4) D-Xylulose 5-phosphate <=> D-Ribulose 5-phosphate. D-Ribulose 5-phosphate <=> D-Xylulose 5-phosphate (R01529, EC 5.1.3.1). Catalysed by ribulose-phosphate 3-epimerase: TO73_1891.
(5) D-Ribulose 5-phosphate <=> D-Ribose 5-phosphate. D-Ribose 5-phosphate <=> D-Ribulose 5-phosphate (R01056, EC 5.3.1.6). Catalysed by ribose 5-phosphate isomerase A: TO73_1732.

Pentose phosphate pathway (Pentose phosphate cycle) (module M00004, partly present)
(1) beta-D-Glucose 6-phosphate => D-Glucono-1,5-lactone 6-phosphate. Reaction R02736 or R10907. No gene is listed for this step.
(2) D-Glucono-1,5-lactone 6-phosphate => 6-Phospho-D-gluconate. Reaction R02035. No gene is listed for this step.
(3) 6-Phospho-D-gluconate => D-Ribulose 5-phosphate. Reaction R01528 or R10221. No gene is listed for this step.
(4) D-Ribulose 5-phosphate <=> D-Xylulose 5-phosphate. Reaction R01529 (TO73_1891), as in step 4 of module M00007.
(5) From the product of step 3: D-Ribulose 5-phosphate <=> D-Ribose 5-phosphate. Reaction R01056 (TO73_1732), as in step 5 of module M00007.
(6) D-Ribose 5-phosphate + D-Xylulose 5-phosphate <=> Sedoheptulose 7-phosphate + D-Glyceraldehyde 3-phosphate. Reaction R01641 (TO73_1893), as in step 3 of module M00007.
(7) Sedoheptulose 7-phosphate + D-Glyceraldehyde 3-phosphate <=> D-Erythrose 4-phosphate + D-Fructose 6-phosphate. Reaction R08575 (TO73_1653), as in step 2 of module M00007.
(8) D-Erythrose 4-phosphate + D-Xylulose 5-phosphate <=> D-Fructose 6-phosphate + D-Glyceraldehyde 3-phosphate. Reaction R01067 (TO73_1893), as in step 1 of module M00007.
(9) D-Fructose 6-phosphate <=> alpha-D-Glucose 6-phosphate. alpha-D-Glucose 6-phosphate <=> D-Fructose 6-phosphate (R13199, EC 5.3.1.9). Catalysed by glucose-6-phosphate isomerase: TO73_2240.
(10) alpha-D-Glucose 6-phosphate <=> beta-D-Glucose 6-phosphate (R02739, EC 5.3.1.9). Catalysed by glucose-6-phosphate isomerase: TO73_2240.

Formaldehyde assimilation, ribulose monophosphate pathway (module M00345, partly present)
(1) D-Ribulose 5-phosphate + Formaldehyde <=> D-arabino-Hex-3-ulose 6-phosphate. Reaction R05338. No gene is listed for this step.
(2) D-arabino-Hex-3-ulose 6-phosphate <=> D-Fructose 6-phosphate. Reaction R05339. No gene is listed for this step.
(3) D-Fructose 6-phosphate => D-Fructose 1,6-bisphosphate. ATP + D-Fructose 6-phosphate <=> ADP + D-Fructose 1,6-bisphosphate (R00756, EC 2.7.1.11). Catalysed by 6-phosphofructokinase 1: TO73_2381.
(4) D-Fructose 1,6-bisphosphate <=> D-Glyceraldehyde 3-phosphate. D-Fructose 1,6-bisphosphate <=> Glycerone phosphate + D-Glyceraldehyde 3-phosphate (R01068, EC 4.1.2.13). Catalysed by fructose 1,6-bisphosphate aldolase/phosphatase: TO73_0862; fructose-bisphosphate aldolase, class II: TO73_0224.

Further reactions
  D-Ribose 5-phosphate <=> 5-Phospho-alpha-D-ribose 1-diphosphate. ATP + D-Ribose 5-phosphate <=> AMP + 5-Phospho-alpha-D-ribose 1-diphosphate (R01049, EC 2.7.6.1). Catalysed by ribose-phosphate pyrophosphokinase: TO73_1804, TO73_2092.
  D-Glyceraldehyde => D-Glycerate. D-Glyceraldehyde + H2O + Oxidized ferredoxin <=> D-Glycerate + H+ + Reduced ferredoxin (R08571, EC 1.2.7.5). Catalysed by aldehyde:ferredoxin oxidoreductase: TO73_1027, TO73_1527, TO73_2132.
  D-Fructose 1,6-bisphosphate => D-Fructose 6-phosphate. D-Fructose 1,6-bisphosphate + H2O <=> D-Fructose 6-phosphate + Orthophosphate (R00762, EC 3.1.3.11). Catalysed by fructose 1,6-bisphosphate aldolase/phosphatase: TO73_0862; fructose-1,6-bisphosphatase II: TO73_1524.
  alpha-D-Glucose 6-phosphate <=> beta-D-Fructose 6-phosphate (R02740, EC 5.3.1.9). Catalysed by glucose-6-phosphate isomerase: TO73_2240.
  D-Glycerate => 2-Phospho-D-glycerate. D-Glycerate + ATP <=> 2-Phospho-D-glycerate + ADP (R08572, EC 2.7.1.165). Catalysed by glycerate 2-kinase: TO73_1834.
  D-Ribose <=> D-Ribose 5-phosphate. ATP + D-Ribose <=> ADP + D-Ribose 5-phosphate (R01051, EC 2.7.1.15). Catalysed by ribokinase: TO73_1555.
  alpha-D-Ribose 1-phosphate <=> D-Ribose 5-phosphate (R01057, EC 5.4.2.2, 5.4.2.7). Catalysed by phosphoglucomutase: TO73_0040; phosphopentomutase: TO73_2320.
  2-Deoxy-D-ribose 1-phosphate <=> 2-Deoxy-D-ribose 5-phosphate (R02749, EC 5.4.2.7). Catalysed by phosphopentomutase: TO73_2320.
  2-Deoxy-D-ribose 5-phosphate <=> D-Glyceraldehyde 3-phosphate. 2-Deoxy-D-ribose 5-phosphate <=> D-Glyceraldehyde 3-phosphate + Acetaldehyde (R01066, EC 4.1.2.4). Catalysed by deoxyribose-phosphate aldolase: TO73_1313.
  Deoxyribose <=> 2-Deoxy-D-ribose 5-phosphate. 2-Deoxy-D-ribose 5-phosphate + ADP <=> Deoxyribose + ATP (R02750, EC 2.7.1.15). Catalysed by ribokinase: TO73_1555.

Modules complete in this genome
  PRPP biosynthesis, ribose-5P => PRPP (M00005)
  Pentose phosphate pathway, non-oxidative phase, fructose-6P => ribose-5P (M00007)
